Dimethylallyl diphosphate biosynthesis in Flammeovirga pacifica

Class: Isoprenoid biosynthesis. Proteins placed by automatic annotation (unreviewed entries).

Sub-pathway: dimethylallyl diphosphate from (2E)-4-hydroxy-3-methylbutenyl diphosphate
Step 1 of 1: 4-hydroxy-3-methylbut-2-enyl diphosphate reductase (EC 1.17.7.4). Genes: ispH (NH26_00915, A0A1S1YVG2)
  dimethylallyl diphosphate + 2 oxidized [2Fe-2S]-[ferredoxin] + H2O = (2E)-4-hydroxy-3-methylbut-2-enyl diphosphate + 2 reduced [2Fe-2S]-[ferredoxin] + 2 H(+) [RHEA:24825]
  isopentenyl diphosphate + 2 oxidized [2Fe-2S]-[ferredoxin] + H2O = (2E)-4-hydroxy-3-methylbut-2-enyl diphosphate + 2 reduced [2Fe-2S]-[ferredoxin] + 2 H(+) [RHEA:24488]

Not placed at a step:
Other members. Genes: NH26_05540 (A0A1S1YXY5)
